Regulon: Peaxi162Scf00003g05367 targets
Species: Petunia axillaris
Database: PlantRegMap
Method: promoter scan with the factor's binding motif, no further support

Genes with the motif in their promoter (894):
Peaxi162Scf00418g00114, Peaxi162Scf00270g00519, Peaxi162Scf00799g00005, Peaxi162Scf00297g00214, Peaxi162Scf00646g00010, Peaxi162Scf00362g00343, Peaxi162Scf00103g02014, Peaxi162Scf01278g00007, Peaxi162Scf00429g00041, Peaxi162Scf00131g00122, Peaxi162Scf00201g00232, Peaxi162Scf00399g00922, Peaxi162Scf00180g00216, Peaxi162Scf00218g00417, Peaxi162Scf00540g00427, Peaxi162Scf00164g01414, Peaxi162Scf01099g00021, Peaxi162Scf00612g00139, Peaxi162Scf00171g00419, Peaxi162Scf00673g00220, Peaxi162Scf00007g01411, Peaxi162Scf00077g00147, Peaxi162Scf00518g00005, Peaxi162Scf00245g00411, Peaxi162Scf00078g00043,
Peaxi162Scf00059g00317, Peaxi162Scf00235g00732, Peaxi162Scf00171g00115, Peaxi162Scf00062g00072, Peaxi162Scf00037g00031, Peaxi162Scf00149g00224, Peaxi162Scf00786g00450, Peaxi162Scf00420g00566, Peaxi162Scf00626g00416, Peaxi162Scf00852g00012, Peaxi162Scf00023g02534, Peaxi162Scf00014g00091, Peaxi162Scf00314g00733, Peaxi162Scf00498g00523, Peaxi162Scf00030g00012, Peaxi162Scf00965g00034, Peaxi162Scf00540g00514, Peaxi162Scf00052g00715, Peaxi162Scf00401g00023, Peaxi162Scf00115g00111, Peaxi162Scf00129g00525, Peaxi162Scf00371g00087, Peaxi162Scf00875g00318, Peaxi162Scf01313g00024, Peaxi162Scf00420g00155,
Peaxi162Scf00102g01717, Peaxi162Scf00055g02414, Peaxi162Scf01073g00115, Peaxi162Scf00541g00115, Peaxi162Scf00111g00540, Peaxi162Scf00667g00064, Peaxi162Scf00282g00515, Peaxi162Scf00139g00126, Peaxi162Scf00217g00911, Peaxi162Scf36920t00001, Peaxi162Scf00045g01833, Peaxi162Scf00072g00024, Peaxi162Scf00162g00416, Peaxi162Scf01311g00120, Peaxi162Scf00126g01020, Peaxi162Scf00006g00511, Peaxi162Scf00427g00512, Peaxi162Scf00140g01136, Peaxi162Scf00422g00049, Peaxi162Scf00323g00817, Peaxi162Scf00013g00510, Peaxi162Scf00420g00554, Peaxi162Scf01102g00005, Peaxi162Scf00858g00217, Peaxi162Scf00893g00434,
Peaxi162Scf00420g00844, Peaxi162Scf00549g00428, Peaxi162Scf00228g00621, Peaxi162Scf00740g00233, Peaxi162Scf00347g00104, Peaxi162Scf00050g00158, Peaxi162Scf00192g00720, Peaxi162Scf00006g00149, Peaxi162Scf00065t00052, Peaxi162Scf00491g00037, Peaxi162Scf00045g02527, Peaxi162Scf00176g00104, Peaxi162Scf00498g00131, Peaxi162Scf00203g00128, Peaxi162Scf00066g01315, Peaxi162Scf00544g00918, Peaxi162Scf00406t00092, Peaxi162Scf00228g00327, Peaxi162Scf00117g00919, Peaxi162Scf00222g00056, Peaxi162Scf00648g00320, Peaxi162Scf00532g00066, Peaxi162Scf00029g00215, Peaxi162Scf00610g00125, Peaxi162Scf00679g00014,
Peaxi162Scf01446g00012, Peaxi162Scf00739g00431, Peaxi162Scf00203g00910, Peaxi162Scf36127g00005, Peaxi162Scf00130g00022, Peaxi162Scf00047g02011, Peaxi162Scf00362g00046, Peaxi162Scf00858g00018, Peaxi162Scf00231g00021, Peaxi162Scf00271g00614, Peaxi162Scf00270g00520, Peaxi162Scf00670g00345, Peaxi162Scf00450g00513, Peaxi162Scf00312g00015, Peaxi162Scf00008g03518, Peaxi162Scf00990g00013, Peaxi162Scf00953g00218, Peaxi162Scf01400g00022, Peaxi162Scf00006g00375, Peaxi162Scf00751g00058, Peaxi162Scf00062g00919, Peaxi162Scf00045g01530, Peaxi162Scf00296g00067, Peaxi162Scf00271g00732, Peaxi162Scf00205g00039,
Peaxi162Scf00081g01321, Peaxi162Scf00420g00544, Peaxi162Scf00160g01617, Peaxi162Scf00452g00832, Peaxi162Scf00569g10016, Peaxi162Scf00007g00318, Peaxi162Scf00204g00614, Peaxi162Scf00538g00071, Peaxi162Scf00015g00045, Peaxi162Scf00765g00314, Peaxi162Scf01087g00126, Peaxi162Scf00231g00335, Peaxi162Scf00247g00049, Peaxi162Scf00054g02115, Peaxi162Scf00833g00534, Peaxi162Scf00492g00068, Peaxi162Scf00314g00938, Peaxi162Scf01132g00127, Peaxi162Scf00540g00422, Peaxi162Scf01053g00210, Peaxi162Scf00545g00002, Peaxi162Scf00588g00078, Peaxi162Scf00501g00124, Peaxi162Scf01089g00011, Peaxi162Scf00362g00645,
Peaxi162Scf00007g00717, Peaxi162Scf00109g00049, Peaxi162Scf00052g00115, Peaxi162Scf00071g01047, Peaxi162Scf00362t00115, Peaxi162Scf00548g00425, Peaxi162Scf00047g00438, Peaxi162Scf00802g00028, Peaxi162Scf00151g00016, Peaxi162Scf00752g00310, Peaxi162Scf00139g00094, Peaxi162Scf01112g00134, Peaxi162Scf00957g00022, Peaxi162Scf00802g00123, Peaxi162Scf00329g00097, Peaxi162Scf00814g00225, Peaxi162Scf00955g00321, Peaxi162Scf00235g00515, Peaxi162Scf00234g00511, Peaxi162Scf00559g00415, Peaxi162Scf00487g00217, Peaxi162Scf00018g02016, Peaxi162Scf00072g00064, Peaxi162Scf00045g01644, Peaxi162Scf00823g00011,
Peaxi162Scf00783g00313, Peaxi162Scf00673g00026, Peaxi162Scf00017g02718, Peaxi162Scf01311g00015, Peaxi162Scf00701g00211, Peaxi162Scf00583g00221, Peaxi162Scf00036g00221, Peaxi162Scf00535g00057, Peaxi162Scf03648g00013, Peaxi162Scf00632g00311, Peaxi162Scf00169g00014, Peaxi162Scf00695g00516, Peaxi162Scf00069g01217, Peaxi162Scf00058g00014, Peaxi162Scf01392g00009, Peaxi162Scf00948g00222, Peaxi162Scf00201g00332, Peaxi162Scf01069g00018, Peaxi162Scf00837g00516, Peaxi162Scf00114g01019, Peaxi162Scf00235g00052, Peaxi162Scf00667g00615, Peaxi162Scf00753g00437, Peaxi162Scf00677g00334, Peaxi162Scf01333g00139,
Peaxi162Scf00102g01354, Peaxi162Scf00320g00017, Peaxi162Scf00656g00014, Peaxi162Scf00089g00145, Peaxi162Scf00034g01311, Peaxi162Scf00016g02523, Peaxi162Scf00083g00033, Peaxi162Scf00030g01110, Peaxi162Scf00067g00118, Peaxi162Scf00262g01013, Peaxi162Scf00120g00155, Peaxi162Scf00462g00065, Peaxi162Scf00299g00625, Peaxi162Scf00444g00133, Peaxi162Scf00011g01425, Peaxi162Scf00172g00144, Peaxi162Scf00005g00322, Peaxi162Scf00753g00119, Peaxi162Scf00124g00002, Peaxi162Scf00045g00811, Peaxi162Scf01324g00245, Peaxi162Scf00077g00085, Peaxi162Scf00824g00021, Peaxi162Scf00020g01029, Peaxi162Scf00420g00552,
Peaxi162Scf00770g00115, Peaxi162Scf00146g00812, Peaxi162Scf00117g00114, Peaxi162Scf00500g00067, Peaxi162Scf00461g00116, Peaxi162Scf00064g01719, Peaxi162Scf00444g00617, Peaxi162Scf00420g00738, Peaxi162Scf00881g00238, Peaxi162Scf00274g00842, Peaxi162Scf00560g00011, Peaxi162Scf00382g00013, Peaxi162Scf00897g00039, Peaxi162Scf00125g00216, Peaxi162Scf00804g00017, Peaxi162Scf00763g00035, Peaxi162Scf00498g00032, Peaxi162Scf00152g01233, Peaxi162Scf00009g00347, Peaxi162Scf00163g00104, Peaxi162Scf00114g00117, Peaxi162Scf01543g00120, Peaxi162Scf01158g00019, Peaxi162Scf00780g00416, Peaxi162Scf00928g00032,
Peaxi162Scf00095g00117, Peaxi162Scf00084g00613, Peaxi162Scf00440g00218, Peaxi162Scf00420g00745, Peaxi162Scf00540g00218, Peaxi162Scf00220g00008, Peaxi162Scf00486g00116, Peaxi162Scf00416g00516, Peaxi162Scf00438g00624, Peaxi162Scf00042g02521, Peaxi162Scf00658g00426, Peaxi162Scf00304g00085, Peaxi162Scf00020g01815, Peaxi162Scf00051g01410, Peaxi162Scf00534g00212, Peaxi162Scf00392g00017, Peaxi162Scf00401g00417, Peaxi162Scf01070g10014, Peaxi162Scf00760g00122, Peaxi162Scf00856g00116, Peaxi162Scf00071g00114, Peaxi162Scf01238g00112, Peaxi162Scf00423g00221, Peaxi162Scf00516g00428, Peaxi162Scf00365g00211,
Peaxi162Scf00089g00936, Peaxi162Scf00463g00017, Peaxi162Scf00459g00833, Peaxi162Scf00007g01221, Peaxi162Scf00001g00123, Peaxi162Scf00190g01521, Peaxi162Scf00074g00633, Peaxi162Scf00299g00549, Peaxi162Scf00623g00114, Peaxi162Scf00208g00075, Peaxi162Scf00284g01038, Peaxi162Scf00078g01329, Peaxi162Scf00134g02023, Peaxi162Scf01333g10014, Peaxi162Scf00258g00116, Peaxi162Scf00119g00829, Peaxi162Scf00176g00036, Peaxi162Scf00158g00003, Peaxi162Scf00222g00816, Peaxi162Scf00386g00222, Peaxi162Scf00020g01027, Peaxi162Scf00103g02126, Peaxi162Scf00045g02439, Peaxi162Scf01372g00041, Peaxi162Scf00062g02214,
Peaxi162Scf00252g00227, Peaxi162Scf00701g00031, Peaxi162Scf00158g10012, Peaxi162Scf00314g00434, Peaxi162Scf01370g00019, Peaxi162Scf70695g00002, Peaxi162Scf00415g00213, Peaxi162Scf00117g00009, Peaxi162Scf00553g00055, Peaxi162Scf00047g00186, Peaxi162Scf00928g00136, Peaxi162Scf00128g00138, Peaxi162Scf01227g00031, Peaxi162Scf00111g00115, Peaxi162Scf01039g00028, Peaxi162Scf00167g01325, Peaxi162Scf00684g00120, Peaxi162Scf00287g01630, Peaxi162Scf00658g00012, Peaxi162Scf00122g00234, Peaxi162Scf00074g01724, Peaxi162Scf00381g00086, Peaxi162Scf00095g00524, Peaxi162Scf01365g00033, Peaxi162Scf00345g00810,
Peaxi162Scf00178g00136, Peaxi162Scf00316g00327, Peaxi162Scf00179g00074, Peaxi162Scf00225g00523, Peaxi162Scf00444g00723, Peaxi162Scf00428g00211, Peaxi162Scf00011g01843, Peaxi162Scf00109g00029, Peaxi162Scf00002g00723, Peaxi162Scf00106g00072, Peaxi162Scf00338g00001, Peaxi162Scf00480g00023, Peaxi162Scf00107g02025, Peaxi162Scf00224g10119, Peaxi162Scf00575g00619, Peaxi162Scf00420g00076, Peaxi162Scf00064g00127, Peaxi162Scf00194g00934, Peaxi162Scf01310g00115, Peaxi162Scf00141g00331, Peaxi162Scf00096g00084, Peaxi162Scf00225g00623, Peaxi162Scf00848g00115, Peaxi162Scf00104g00083, Peaxi162Scf00102g01437,
Peaxi162Scf00088g00819, Peaxi162Scf00009g00081, Peaxi162Scf00128g01523, Peaxi162Scf00108g00417, Peaxi162Scf00361g00313, Peaxi162Scf00125g01022, Peaxi162Scf00317g00115, Peaxi162Scf00991g00012, Peaxi162Scf00501g00021, Peaxi162Scf00020g02135, Peaxi162Scf00452g00720, Peaxi162Scf00117g00416, Peaxi162Scf00017g03131, Peaxi162Scf00294g01311, Peaxi162Scf00174g00054, Peaxi162Scf00064g00204, Peaxi162Scf00258g00923, Peaxi162Scf00740g00559, Peaxi162Scf00065g00101, Peaxi162Scf00025g00263, Peaxi162Scf00392g00730, Peaxi162Scf00071g00313, Peaxi162Scf00102g01739, Peaxi162Scf00121g01710, Peaxi162Scf00332g00710,
Peaxi162Scf00242g00009, Peaxi162Scf00299g00335, Peaxi162Scf00285g00225, Peaxi162Scf00007g01226, Peaxi162Scf00120g00024, Peaxi162Scf00271g00023, Peaxi162Scf00438g00084, Peaxi162Scf00588g00811, Peaxi162Scf00114g00043, Peaxi162Scf00102g01844, Peaxi162Scf00688g00349, Peaxi162Scf00309g00093, Peaxi162Scf00853g00017, Peaxi162Scf00016g01135, Peaxi162Scf00032g00419, Peaxi162Scf00286g00443, Peaxi162Scf00469g00138, Peaxi162Scf00821g00210, Peaxi162Scf00251g01010, Peaxi162Scf00254g00126, Peaxi162Scf00087g00314, Peaxi162Scf00536g00312, Peaxi162Scf00025g00166, Peaxi162Scf00087g00311, Peaxi162Scf01311g00019,
Peaxi162Scf00406g00025, Peaxi162Scf00714g00427, Peaxi162Scf00017g02228, Peaxi162Scf00641g00065, Peaxi162Scf01269g00014, Peaxi162Scf00081g02212, Peaxi162Scf00781g00021, Peaxi162Scf00319g00072, Peaxi162Scf00038g01742, Peaxi162Scf00175g00523, Peaxi162Scf00054g00172, Peaxi162Scf00284g00813, Peaxi162Scf00081g01710, Peaxi162Scf00207g00428, Peaxi162Scf00003g00219, Peaxi162Scf00713g00612, Peaxi162Scf00046g00819, Peaxi162Scf01517g00134, Peaxi162Scf00471g00711, Peaxi162Scf00571g00523, Peaxi162Scf00040g00322, Peaxi162Scf00048g02226, Peaxi162Scf01286g00120, Peaxi162Scf00039g00072, Peaxi162Scf00732g00258,
Peaxi162Scf00821g00039, Peaxi162Scf00668g00002, Peaxi162Scf00398g00018, Peaxi162Scf01312g00069, Peaxi162Scf01060g00008, Peaxi162Scf00530g00821, Peaxi162Scf00498g00119, Peaxi162Scf00152g00146, Peaxi162Scf00011g00627, Peaxi162Scf00901g00213, Peaxi162Scf00033g00215, Peaxi162Scf00045g01446, Peaxi162Scf00375g00214, Peaxi162Scf00714g00124, Peaxi162Scf00438g00617, Peaxi162Scf00261g00063, Peaxi162Scf00825g00003, Peaxi162Scf00040g10023, Peaxi162Scf00827g00036, Peaxi162Scf00020g01929, Peaxi162Scf00016g01732, Peaxi162Scf00986g00024, Peaxi162Scf01271g00009, Peaxi162Scf00342g01315, Peaxi162Scf00255g00325,
Peaxi162Scf00017g00227, Peaxi162Scf00643g00035, Peaxi162Scf00966g00021, Peaxi162Scf00309g00335, Peaxi162Scf00073g02224, Peaxi162Scf00845g00023, Peaxi162Scf00292g00051, Peaxi162Scf00017g00268, Peaxi162Scf00017g00617, Peaxi162Scf01568g00001, Peaxi162Scf00060g00621, Peaxi162Scf00003g05315, Peaxi162Scf00337g00314, Peaxi162Scf00740g00327, Peaxi162Scf00015g02216, Peaxi162Scf00690g00052, Peaxi162Scf00026g00288, Peaxi162Scf00611g00017, Peaxi162Scf00171g00931, Peaxi162Scf00062g00419, Peaxi162Scf00001g00482, Peaxi162Scf00202g02028, Peaxi162Scf00710g00013, Peaxi162Scf00166g00819, Peaxi162Scf00774g00011,
Peaxi162Scf00016g00354, Peaxi162Scf00951g00214, Peaxi162Scf00439g00063, Peaxi162Scf00222g00057, Peaxi162Scf00081g01717, Peaxi162Scf00839g00013, Peaxi162Scf01097g00039, Peaxi162Scf00136g00616, Peaxi162Scf00252g00021, Peaxi162Scf00027g00213, Peaxi162Scf00454g00523, Peaxi162Scf01010g00017, Peaxi162Scf00347g00088, Peaxi162Scf00016g00087, Peaxi162Scf00481g00330, Peaxi162Scf00710g00212, Peaxi162Scf00560g00114, Peaxi162Scf00102g01722, Peaxi162Scf00487g00054, Peaxi162Scf00953g00118, Peaxi162Scf00476g00039, Peaxi162Scf00777g00519, Peaxi162Scf00851g00031, Peaxi162Scf00303g01113, Peaxi162Scf00189g00917,
Peaxi162Scf00001g00347, Peaxi162Scf00232g00417, Peaxi162Scf00037g01327, Peaxi162Scf00938g00115, Peaxi162Scf00232g01126, Peaxi162Scf00015g00065, Peaxi162Scf00724g00039, Peaxi162Scf00047g00846, Peaxi162Scf00003g00394, Peaxi162Scf00282g00014, Peaxi162Scf00070g00028, Peaxi162Scf00451g00513, Peaxi162Scf01311g00122, Peaxi162Scf00000g04012, Peaxi162Scf00072g00025, Peaxi162Scf00102g01065, Peaxi162Scf00433g00413, Peaxi162Scf02415g00003, Peaxi162Scf00139g00825, Peaxi162Scf01006g00026, Peaxi162Scf00128g01233, Peaxi162Scf00016g01124, Peaxi162Scf00680g00121, Peaxi162Scf00139g00823, Peaxi162Scf00371g01024,
Peaxi162Scf00010g00920, Peaxi162Scf00193g00069, Peaxi162Scf00553g00617, Peaxi162Scf00021g01111, Peaxi162Scf00207g00250, Peaxi162Scf00310t00081, Peaxi162Scf00770g00316, Peaxi162Scf00107g01625, Peaxi162Scf00166g01052, Peaxi162Scf00023g00102, Peaxi162Scf00008g00714, Peaxi162Scf00145g00193, Peaxi162Scf00038g01951, Peaxi162Scf00317g00114, Peaxi162Scf00362g00411, Peaxi162Scf00047g00103, Peaxi162Scf00080g00202, Peaxi162Scf00062g00064, Peaxi162Scf00703g00025, Peaxi162Scf00010g00512, Peaxi162Scf00017g03259, Peaxi162Scf00958g00014, Peaxi162Scf00383g00055, Peaxi162Scf00074g01833, Peaxi162Scf00128g01411,
Peaxi162Scf00407g00518, Peaxi162Scf00802g00211, Peaxi162Scf00008g03717, Peaxi162Scf00299g10118, Peaxi162Scf00828g00416, Peaxi162Scf00096g01526, Peaxi162Scf00367g00073, Peaxi162Scf00462g00071, Peaxi162Scf00201g00331, Peaxi162Scf00784g00010, Peaxi162Scf00037g01420, Peaxi162Scf00461g00112, Peaxi162Scf00205g00721, Peaxi162Scf68011g00001, Peaxi162Scf00074g00745, Peaxi162Scf00878g00026, Peaxi162Scf00638t00001, Peaxi162Scf00119g00710, Peaxi162Scf01021g00124, Peaxi162Scf00207g00951, Peaxi162Scf01061g00130, Peaxi162Scf00538g00613, Peaxi162Scf00071g00532, Peaxi162Scf00274g00342, Peaxi162Scf00476g00615,
Peaxi162Scf00358g00814, Peaxi162Scf00020g02136, Peaxi162Scf00198g00015, Peaxi162Scf00745g00716, Peaxi162Scf20962g00002, Peaxi162Scf00147g00511, Peaxi162Scf00188g01224, Peaxi162Scf00441g00218, Peaxi162Scf00119g00624, Peaxi162Scf00254g00147, Peaxi162Scf00020g02338, Peaxi162Scf00003g05355, Peaxi162Scf01060g00145, Peaxi162Scf00128g01613, Peaxi162Scf00001g00023, Peaxi162Scf00860g00047, Peaxi162Scf00060g00017, Peaxi162Scf00774g00021, Peaxi162Scf01159g00229, Peaxi162Scf00140g01214, Peaxi162Scf00494g00412, Peaxi162Scf00064g00530, Peaxi162Scf00003g05369, Peaxi162Scf00486g00096, Peaxi162Scf00811g00447,
Peaxi162Scf00253g00137, Peaxi162Scf00117g01519, Peaxi162Scf00577g00036, Peaxi162Scf00047g00336, Peaxi162Scf00362g00960, Peaxi162Scf00540g00616, Peaxi162Scf00299g00915, Peaxi162Scf00715g00051, Peaxi162Scf00548g00028, Peaxi162Scf00020g00726, Peaxi162Scf00045g01021, Peaxi162Scf00553g00086, Peaxi162Scf00103g00912, Peaxi162Scf00003g00073, Peaxi162Scf00518g00425, Peaxi162Scf00004g00318, Peaxi162Scf00973g00317, Peaxi162Scf00271g00039, Peaxi162Scf00890g00113, Peaxi162Scf00357g00631, Peaxi162Scf00166g00725, Peaxi162Scf00080g01316, Peaxi162Scf00069g01727, Peaxi162Scf00177g00065, Peaxi162Scf00129g00435,
Peaxi162Scf00001g00511, Peaxi162Scf00354g00610, Peaxi162Scf01233g00004, Peaxi162Scf00739g00001, Peaxi162Scf00111g00220, Peaxi162Scf00001g00412, Peaxi162Scf00784g00035, Peaxi162Scf00577g00029, Peaxi162Scf00274g00119, Peaxi162Scf00751g00414, Peaxi162Scf01079g00008, Peaxi162Scf00540g10015, Peaxi162Scf00024g01711, Peaxi162Scf00815g00314, Peaxi162Scf00299g00111, Peaxi162Scf00073g02024, Peaxi162Scf00469g00530, Peaxi162Scf01365g00027, Peaxi162Scf00937g00312, Peaxi162Scf00673g00223, Peaxi162Scf00430g00019, Peaxi162Scf00424g00034, Peaxi162Scf00102g01220, Peaxi162Scf00097g00027, Peaxi162Scf00184g01313,
Peaxi162Scf00232g01129, Peaxi162Scf00104g00013, Peaxi162Scf00658g00634, Peaxi162Scf00017g03030, Peaxi162Scf00700g00625, Peaxi162Scf00231t00001, Peaxi162Scf00528g00220, Peaxi162Scf00122g02315, Peaxi162Scf00021g01723, Peaxi162Scf00290g00059, Peaxi162Scf00165g01210, Peaxi162Scf00069g01214, Peaxi162Scf00305g00521, Peaxi162Scf00626g00614, Peaxi162Scf00091g00617, Peaxi162Scf00017g00816, Peaxi162Scf00310g00821, Peaxi162Scf00947g00118, Peaxi162Scf00017g02214, Peaxi162Scf00145g02011, Peaxi162Scf00280g00088, Peaxi162Scf11003g00016, Peaxi162Scf00555g00028, Peaxi162Scf01082g00313, Peaxi162Scf00174g00101,
Peaxi162Scf00194g00018, Peaxi162Scf00145g02113, Peaxi162Scf00360g00076, Peaxi162Scf00362g01196, Peaxi162Scf00014g02020, Peaxi162Scf00213g01024, Peaxi162Scf01097g00415, Peaxi162Scf00783g00010, Peaxi162Scf00088g01022, Peaxi162Scf00029g02619, Peaxi162Scf00013g03324, Peaxi162Scf00314g00332, Peaxi162Scf00911g00042, Peaxi162Scf00498g00430, Peaxi162Scf00111g01112, Peaxi162Scf00092g01013, Peaxi162Scf00314g00930, Peaxi162Scf00452g00334, Peaxi162Scf00945g00013, Peaxi162Scf00683g00242, Peaxi162Scf00073g10232, Peaxi162Scf00006g00418, Peaxi162Scf00033g00251, Peaxi162Scf00440g00015, Peaxi162Scf00249g00815,
Peaxi162Scf00225g00143, Peaxi162Scf00105g01221, Peaxi162Scf00288g00007, Peaxi162Scf00603g00029, Peaxi162Scf00836g00322, Peaxi162Scf00038g00842, Peaxi162Scf00087g00015, Peaxi162Scf00945g00017, Peaxi162Scf00032g00077, Peaxi162Scf00128g01130, Peaxi162Scf00942g00122, Peaxi162Scf00269g01618, Peaxi162Scf00504g00052, Peaxi162Scf00273g00320, Peaxi162Scf00904g00132, Peaxi162Scf00160g01620, Peaxi162Scf00740g00247, Peaxi162Scf00171g01125, Peaxi162Scf00074g00350, Peaxi162Scf00059g01815, Peaxi162Scf00157g01643, Peaxi162Scf00126g01021, Peaxi162Scf00332g00543, Peaxi162Scf00383g00920, Peaxi162Scf00336g01418,
Peaxi162Scf01040g00010, Peaxi162Scf00890g00018, Peaxi162Scf00284g00082, Peaxi162Scf00078g00928, Peaxi162Scf00251g01217, Peaxi162Scf00829g00009, Peaxi162Scf00057g02232, Peaxi162Scf00420g00727, Peaxi162Scf00553g00913, Peaxi162Scf00751g00044, Peaxi162Scf00006g00433, Peaxi162Scf00084g00118, Peaxi162Scf00073g01730, Peaxi162Scf00207g01540, Peaxi162Scf00362g00257, Peaxi162Scf00314g00118, Peaxi162Scf00049g00029, Peaxi162Scf00232g00910, Peaxi162Scf00058g00138, Peaxi162Scf00148g00035, Peaxi162Scf00611g00316, Peaxi162Scf00683g00156, Peaxi162Scf00362g00091, Peaxi162Scf00015g00163, Peaxi162Scf02135g00002,
Peaxi162Scf00038g01712, Peaxi162Scf00089g01227, Peaxi162Scf00290g00313, Peaxi162Scf00446g00056, Peaxi162Scf00603g00011, Peaxi162Scf00017g02122, Peaxi162Scf00078g01420, Peaxi162Scf00714g00016, Peaxi162Scf00858g00023, Peaxi162Scf00895g00039, Peaxi162Scf01206g00012, Peaxi162Scf00119g00143, Peaxi162Scf00174g00045, Peaxi162Scf00408g00712, Peaxi162Scf00328g00053, Peaxi162Scf00991g00212, Peaxi162Scf00071g00088, Peaxi162Scf00057g00136, Peaxi162Scf00437g00026, Peaxi162Scf00179g00026, Peaxi162Scf00330g00719, Peaxi162Scf00000g04014, Peaxi162Scf00285g00214, Peaxi162Scf00000t00251, Peaxi162Scf00069g00081,
Peaxi162Scf00194g00022, Peaxi162Scf01067g00032, Peaxi162Scf00401g00524, Peaxi162Scf00057g00095, Peaxi162Scf00306g00611, Peaxi162Scf01161g00322, Peaxi162Scf00194g00816, Peaxi162Scf00047g01540, Peaxi162Scf00351g00616, Peaxi162Scf00222g00120, Peaxi162Scf00207g00645, Peaxi162Scf00147g00129, Peaxi162Scf01312g00016, Peaxi162Scf00004g04618, Peaxi162Scf00015g10238, Peaxi162Scf00221g00028, Peaxi162Scf00394g00425, Peaxi162Scf00057g02229, Peaxi162Scf00047g01613, Peaxi162Scf00274g00447, Peaxi162Scf00129g01650, Peaxi162Scf00116g00214, Peaxi162Scf00367g00092, Peaxi162Scf00950g00077, Peaxi162Scf00149g00811,
Peaxi162Scf00599g00008, Peaxi162Scf00085g00530, Peaxi162Scf01372g00011, Peaxi162Scf00319g00310, Peaxi162Scf00498g00117, Peaxi162Scf00136g00045, Peaxi162Scf00362g00839, Peaxi162Scf00527g00017, Peaxi162Scf00072g00004, Peaxi162Scf00015g01031, Peaxi162Scf01254g00021, Peaxi162Scf00575g00314, Peaxi162Scf00418g00009, Peaxi162Scf00362g00848, Peaxi162Scf01090g00004, Peaxi162Scf00165g00819, Peaxi162Scf00086g00052, Peaxi162Scf00146g01123, Peaxi162Scf00073g00028, Peaxi162Scf00007g00033, Peaxi162Scf00549g00014, Peaxi162Scf00036g00099, Peaxi162Scf00190g00910, Peaxi162Scf00037g01620, Peaxi162Scf00012g00336,
Peaxi162Scf00112g00919, Peaxi162Scf00833g00535, Peaxi162Scf00128g01610, Peaxi162Scf00679g00212, Peaxi162Scf00043t00111, Peaxi162Scf00827g00218, Peaxi162Scf00560g00733, Peaxi162Scf00601g00022, Peaxi162Scf00332g00758, Peaxi162Scf00009g00321, Peaxi162Scf00016g00338, Peaxi162Scf00015g00448, Peaxi162Scf00092g01520, Peaxi162Scf00559g00420, Peaxi162Scf01064g00116, Peaxi162Scf00170g00822, Peaxi162Scf00045g00226, Peaxi162Scf00088g00518, Peaxi162Scf59595g00002, Peaxi162Scf00314g00627, Peaxi162Scf00355g00914, Peaxi162Scf00167g00017, Peaxi162Scf00088g00109, Peaxi162Scf00245g00322, Peaxi162Scf00003g04347,
Peaxi162Scf00034g00513, Peaxi162Scf00045g00011, Peaxi162Scf00739g00427, Peaxi162Scf00763g00046, Peaxi162Scf00794g00016, Peaxi162Scf00016g03456, Peaxi162Scf00037g00927, Peaxi162Scf00038g01416, Peaxi162Scf00739g00017, Peaxi162Scf00085g01319, Peaxi162Scf00170g00710, Peaxi162Scf00486g01025, Peaxi162Scf03028g00012, Peaxi162Scf00280g00051, Peaxi162Scf00000g00062, Peaxi162Scf00129g00024, Peaxi162Scf00314g00235, Peaxi162Scf00230g00067, Peaxi162Scf00358g00023, Peaxi162Scf00904g00123, Peaxi162Scf00739g00428, Peaxi162Scf00540g00525, Peaxi162Scf00058g00614, Peaxi162Scf00032g00921, Peaxi162Scf00832g00317,
Peaxi162Scf00230g00068, Peaxi162Scf00050g02113, Peaxi162Scf00102g01433, Peaxi162Scf00660g00116, Peaxi162Scf00011g00326, Peaxi162Scf00832g00019, Peaxi162Scf00064g01826, Peaxi162Scf00987g00035, Peaxi162Scf00740g00423, Peaxi162Scf00518g00011, Peaxi162Scf00563g00415, Peaxi162Scf00353g00743, Peaxi162Scf00069g01731, Peaxi162Scf00140g00139, Peaxi162Scf00416g00419, Peaxi162Scf00290g00111, Peaxi162Scf00584g00015, Peaxi162Scf00106g02319, Peaxi162Scf00245g00211
